Organism: Trichuris muris. Proteins placed by automatic annotation (unreviewed entries).

Sub-pathway: D-glyceraldehyde 3-phosphate and glycerone phosphate from D-glucose
Step 1 of 4: hexokinase (EC 2.7.1.1); glucokinase (EC 2.7.1.2). Genes: A0A5S6R2L2
  D-glucose + ATP = D-glucose 6-phosphate + ADP + H(+) [RHEA:17825]
  a D-hexose + ATP = a D-hexose 6-phosphate + ADP + H(+) [RHEA:22740]
Step 1 of 4: hexokinase (EC 2.7.1.1); glucokinase (EC 2.7.1.2). Genes: A0A5S6QD92
  D-glucose + ATP = D-glucose 6-phosphate + ADP + H(+) [RHEA:17825]
  a D-hexose + ATP = a D-hexose 6-phosphate + ADP + H(+) [RHEA:22740]
  D-fructose + ATP = D-fructose 6-phosphate + ADP + H(+) [RHEA:16125]
Step 1 of 4: hexokinase (EC 2.7.1.1); glucokinase (EC 2.7.1.2); mannokinase (EC 2.7.1.7). Genes: A0A5S6QLY4
  D-glucose + ATP = D-glucose 6-phosphate + ADP + H(+) [RHEA:17825]
  a D-hexose + ATP = a D-hexose 6-phosphate + ADP + H(+) [RHEA:22740]
  D-fructose + ATP = D-fructose 6-phosphate + ADP + H(+) [RHEA:16125]
  D-mannose + ATP = D-mannose 6-phosphate + ADP + H(+) [RHEA:11028]
Step 2 of 4: glucose-6-phosphate isomerase (EC 5.3.1.9). Genes: pgi (A0A5S6QNV0)
  alpha-D-glucose 6-phosphate = beta-D-fructose 6-phosphate [RHEA:11816]
Step 3 of 4: 6-phosphofructokinase (EC 2.7.1.11). Genes: A0A5S6QA40, A0A5S6QAC3, A0A5S6QD25
  beta-D-fructose 6-phosphate + ATP = beta-D-fructose 1,6-bisphosphate + ADP + H(+) [RHEA:16109]
Step 4 of 4: fructose-bisphosphate aldolase (EC 4.1.2.13). Genes: A0A5S6QB64
  beta-D-fructose 1,6-bisphosphate = D-glyceraldehyde 3-phosphate + dihydroxyacetone phosphate [RHEA:14729]

Sub-pathway: D-glyceraldehyde 3-phosphate from glycerone phosphate
Step 1 of 1: triose-phosphate isomerase (EC 5.3.1.1). Genes: TPI (A0A0M6V4G6), A0A5S6QGI2
  D-glyceraldehyde 3-phosphate = dihydroxyacetone phosphate [RHEA:18585]

Sub-pathway: pyruvate from D-glyceraldehyde 3-phosphate
Step 1 of 5: glyceraldehyde-3-phosphate dehydrogenase (phosphorylating) (EC 1.2.1.12); glyceraldehyde-3-phosphate dehydrogenase (NAD(P)(+)) (phosphorylating) (EC 1.2.1.59). Genes: A0A5S6QEK8
  D-glyceraldehyde 3-phosphate + phosphate + NAD(+) = (2R)-3-phospho-glyceroyl phosphate + NADH + H(+) [RHEA:10300]
Step 2 of 5: phosphoglycerate kinase (EC 2.7.2.3). Genes: A0A5S6QIB4
  (2R)-3-phosphoglycerate + ATP = (2R)-3-phospho-glyceroyl phosphate + ADP [RHEA:14801]
Step 3 of 5: phosphoglycerate mutase (2,3-diphosphoglycerate-dependent) (EC 5.4.2.11); phosphoglycerate mutase (2,3-diphosphoglycerate-independent) (EC 5.4.2.12). Genes: A0A5S6QRX7
  (2R)-2-phosphoglycerate = (2R)-3-phosphoglycerate [RHEA:15901]
Step 5 of 5: pyruvate kinase (EC 2.7.1.40). Genes: A0A5S6Q764, A0A5S6QQ89
  pyruvate + ATP = phosphoenolpyruvate + ADP + H(+) [RHEA:18157]

Not placed at a step:
Other members. Genes: A0A5S6QD18

Pathway: glycolysis (carbohydrate degradation) in Trichuris muris.
